Fatty acid biosynthesis in Euzebya pacifica

Class: Lipid metabolism. Proteins placed by automatic annotation (unreviewed entries).

Member: beta-ketoacyl-[acyl-carrier-protein] synthase III (EC 2.3.1.180). Genes: fabH (DVS28_a2636, A0A346XYL8)
  malonyl-[ACP] + acetyl-CoA + H(+) = 3-oxobutanoyl-[ACP] + CO2 + CoA [RHEA:12080]
Member: beta-ketoacyl-[acyl-carrier-protein] synthase I (EC 2.3.1.41); beta-ketoacyl-[acyl-carrier-protein] synthase II (EC 2.3.1.179). Genes: DVS28_a2638 (A0A346XYM0)
  a fatty acyl-[ACP] + malonyl-[ACP] + H(+) = a 3-oxoacyl-[ACP] + holo-[ACP] + CO2 [RHEA:22836]
  (9Z)-hexadecenoyl-[ACP] + malonyl-[ACP] + H(+) = 3-oxo-(11Z)-octadecenoyl-[ACP] + holo-[ACP] + CO2 [RHEA:55040]
Other members. Genes: acpP (DVS28_a2637, A0A346XYL9)
